TRNA-queuosine biosynthesis in Candidatus Termititenax persephonae

Class: tRNA modification. Proteins placed by automatic annotation (unreviewed entries).

Member: preQ1 synthase (EC 1.7.1.13). Genes: queF (NO2_0022, A0A388TFC8)
  7-aminomethyl-7-carbaguanine + 2 NADP(+) = 7-cyano-7-carbaguanine + 2 NADPH + 3 H(+) [RHEA:13409]
Member: tRNA-guanosine(34) preQ1 transglycosylase (EC 2.4.2.29). Genes: tgt (NO2_0200, A0A388TES5)
  7-aminomethyl-7-carbaguanine + guanosine(34) in tRNA = 7-aminomethyl-7-carbaguanosine(34) in tRNA + guanine [RHEA:24104]
Member: S-adenosylmethionine:tRNA ribosyltransferase-isomerase (EC 2.4.99.17). Genes: queA (NO2_1321, A0A388TJ29)
  7-aminomethyl-7-carbaguanosine(34) in tRNA + S-adenosyl-L-methionine = epoxyqueuosine(34) in tRNA + adenine + L-methionine + 2 H(+) [RHEA:32155]
Member: epoxyqueuosine reductase (EC 1.17.99.6). Genes: NO2_0347 (A0A388TFQ6)
  epoxyqueuosine(34) in tRNA + AH2 = queuosine(34) in tRNA + A + H2O [RHEA:32159]
